Triacylglycerol degradation in Crotalus adamanteus

Class: Glycerolipid metabolism. Proteins placed by automatic annotation (unreviewed entries).

Member: triacylglycerol lipase (EC 3.1.1.3); hormone-sensitive lipase (EC 3.1.1.79). Genes: A0A0F7ZA43
  a triacylglycerol + H2O = a diacylglycerol + a fatty acid + H(+) [RHEA:12044]
  1-(9Z-octadecenoyl)-glycerol + H2O = glycerol + (9Z)-octadecenoate + H(+) [RHEA:38487]
  1,2,3-tri-(9Z-octadecenoyl)-glycerol + H2O = di-(9Z)-octadecenoylglycerol + (9Z)-octadecenoate + H(+) [RHEA:38575]
  1,2-di-(9Z-octadecenoyl)-glycerol + (9Z)-octadecenoate + H(+) = 1,2,3-tri-(9Z-octadecenoyl)-glycerol + H2O [RHEA:38379]
  2-(9Z-octadecenoyl)-glycerol + H2O = glycerol + (9Z)-octadecenoate + H(+) [RHEA:38491]
  2-(5Z,8Z,11Z,14Z-eicosatetraenoyl)-glycerol + H2O = glycerol + (5Z,8Z,11Z,14Z)-eicosatetraenoate + H(+) [RHEA:26132]
  all-trans-retinyl hexadecanoate + H2O = all-trans-retinol + hexadecanoate + H(+) [RHEA:13933]
  cholesteryl (9Z-octadecenoate) + H2O = cholesterol + (9Z)-octadecenoate + H(+) [RHEA:33875]
  1-O-hexadecyl-2-acetyl-sn-glycerol + H2O = 1-O-hexadecyl-sn-glycerol + acetate + H(+) [RHEA:38563]
  1,3-di-(9Z-octadecenoyl)-glycerol + H2O = 1-(9Z-octadecenoyl)-glycerol + (9Z)-octadecenoate + H(+) [RHEA:39939]
  2,3-di-(9Z)-octadecenoyl-sn-glycerol + H2O = 2-(9Z-octadecenoyl)-glycerol + (9Z)-octadecenoate + H(+) [RHEA:38383]
  1,2-di-(9Z-octadecenoyl)-glycerol + H2O = 2-(9Z-octadecenoyl)-glycerol + (9Z)-octadecenoate + H(+) [RHEA:38659]
  a diacylglycerol + H2O = a monoacylglycerol + a fatty acid + H(+) [RHEA:32731]
  1,2-di-(9Z-octadecenoyl)-sn-glycerol + H2O = (9Z-octadecenoyl)-glycerol + (9Z)-octadecenoate + H(+) [RHEA:39935]
  a monoacylglycerol + H2O = glycerol + a fatty acid + H(+) [RHEA:15245]
  1,2-di-(9Z-octadecenoyl)-glycerol + H2O = (9Z-octadecenoyl)-glycerol + (9Z)-octadecenoate + H(+) [RHEA:38455]
